One subsystem of Gut microbiome atlas model msp_2009, a genome-scale metabolic model of unclassified Ruminococcaceae (metagenomic species pangenome msp_2009): 16 reactions.
The model file names no subsystems; reactions are grouped by the subsystem or pathway that their identifiers have in BiGG, VMH, KEGG or MetaCyc, so a group may be only a fragment of its pathway.

1. N-Acetyl-D-glucosamine-6-phosphate amidohydrolase, EC 3.5.1.25
   H2O + N-Acetyl-D-glucosamine 6-phosphate => Acetate + D-Glucosamine phosphate  (cytosol)

2. D-Glucosamine-6-phosphate ketol-isomerase(deaminating), EC 3.5.99.6
   H2O + D-Glucosamine phosphate <=> NH3 + D-fructose-6-phosphate  (cytosol)

3. D-Glucosamine 1-phosphate 1,6-phosphomutase, EC 5.4.2.10, 5.4.2.2
   D-Glucosamine1-phosphate <=> D-Glucosamine phosphate  (cytosol)

4. CDPglucose 4,6-hydro-lyase, EC 4.2.1.45
   CDP-glucose => H2O + CDP-4-dehydro-6-deoxy-D-glucose  (cytosol)

5. CDP-4-dehydro-3,6-dideoxy-D-glucose:NAD+ 3-oxydoreductase, EC 1.17.1.1
   NADH + H+ + CDP-4-dehydro-6-deoxy-D-glucose => H2O + NAD + CDP-4-dehydro-3,6-dideoxy-D-glucose  (cytosol)

6. CDP-4-dehydro-3,6-dideoxy-D-glucose:NADP+ 3-oxydoreductase, EC 1.17.1.1
   NADPH + H+ + CDP-4-dehydro-6-deoxy-D-glucose => H2O + NADP + CDP-4-dehydro-3,6-dideoxy-D-glucose  (cytosol)

7. Acetyl-CoA:D-glucosamine-1-phosphate N-acetyltransferase, EC 2.3.1.157, 2.3.1.4
   Acetyl-CoA + D-Glucosamine1-phosphate => CoA + H+ + N-Acetyl-D-glucosamine1-phosphate  (cytosol)

8. UTP:N-acetyl-alpha-D-glucosamine-1-phosphate uridylyltransferase, EC 2.7.7.23
   UTP + N-Acetyl-D-glucosamine1-phosphate <=> PPi + UDP-N-acetylglucosamine  (cytosol)

9. UDP-N-acetyl-D-glucosamine 4-epimerase, EC 5.1.3.7
   UDP-N-acetylglucosamine <=> UDP-N-acetyl-D-galactosamine  (cytosol)

10. UDP-N-acetyl-D-glucosamine 2-epimerase, EC 5.1.3.14
   UDP-N-acetylglucosamine <=> UDP-N-acetyl-D-mannosamine  (cytosol)

11. rxn01953, EC 3.1.4.-, 5.1.3.14
   H2O + UDP-N-acetyl-D-mannosamine => UDP + N-Acetyl-D-mannosamine  (cytosol)

12. UDP-N-acetyl-D-mannosamine:NAD+ 1-oxidoreductase, EC 1.1.1.-
   H2O + 2 NAD + UDP-N-acetyl-D-mannosamine => 2 NADH + 3 H+ + UDP-N-acetyl-D-mannosaminouronate  (cytosol)

13. Phosphoenolpyruvate:UDP-N-acetyl-D-glucosamine, EC 2.5.1.7
   UDP-N-acetylglucosamine + Phosphoenolpyruvate <=> Phosphate + H+ + UDP-N-acetylglucosamine enolpyruvate  (cytosol)

14. UDP-N-acetylmuramate:NADP+ oxidoreductase, EC 1.1.1.158
   NADH + H+ + UDP-N-acetylglucosamine enolpyruvate => NAD + UDP-MurNAc  (cytosol)

15. UDP-N-acetylmuramate:NADP+ oxidoreductase, EC 1.1.1.158
   NADPH + H+ + UDP-N-acetylglucosamine enolpyruvate => NADP + UDP-MurNAc  (cytosol)

16. rxn07474, EC 2.6.1.-
   2-Oxoglutarate + UDP-L-Ara4N => L-Glutamate + UDP-L-Ara4O  (cytosol)

Subsystem: Amino sugar and nucleotide sugar metabolism